Trehalose biosynthesis I

Organism: Ficus carica
Source: Plant Reactome R-FCR-1119516; GO: trehalose biosynthetic process (GO:0005992)

Inferred computationally, by protein orthology, from the curated rice pathway; names of forms and residue numbers follow that pathway's proteins.

Parent pathway: Carbohydrate metabolism

Steps in order:

Step 1: alpha,alpha-trehalose-phosphate synthase (UDP-forming)
G6P + UDP-Glc → UDP + αα-T6P + H+
Location: cytosol
Enzyme or catalyst: alpha,alpha-trehalose-phosphate synthase (UDP-forming), alpha,alpha-trehalose-phosphate synthase (UDP-forming) activity (EC 2.4.1.15)
Where:
  G6P = alpha-D-glucose 6-phosphate(2-)
  UDP-Glc = UDP-alpha-D-glucose(2-)
  αα-T6P = alpha,alpha-trehalose 6-phosphate
  alpha,alpha-trehalose-phosphate synthase (UDP-forming) = any of FCD_00019342, Homologues of trehalose-6-phosphate synthase (LOC_OS05G44210.1), Homologues of trehalose-6-phosphate synthase (LOC_OS09G20990.1), FCD_00032289
  Homologues of trehalose-6-phosphate synthase (LOC_OS05G44210.1) = any of FCD_00033221, FCD_00029828, FCD_00029274
  Homologues of trehalose-6-phosphate synthase (LOC_OS09G20990.1) = any of FCD_00010789, FCD_00002892
Leads to: step 2

Step 2: Trehalose-phosphatase
αα-T6P + H2O → alpha,alpha'-trehalose + Pi
Location: cytosol
Enzyme or catalyst: FCD_00019582, trehalose-phosphatase activity (EC 3.1.3.12)

Participating genes (8): FCD_00002892, FCD_00010789, FCD_00019342, FCD_00019582, FCD_00029274, FCD_00029828, FCD_00032289, FCD_00033221